Organism: Sagittula marina. Proteins placed by automatic annotation (unreviewed entries).

Sub-pathway: IMP from hypoxanthine
Step 1 of 1: hypoxanthine phosphoribosyltransferase (EC 2.4.2.8). Genes: GGQ68_003155 (A0A7W6DPY8)
  GMP + diphosphate = guanine + 5-phospho-alpha-D-ribose 1-diphosphate [RHEA:25424]
  IMP + diphosphate = hypoxanthine + 5-phospho-alpha-D-ribose 1-diphosphate [RHEA:17973]

Pathway: IMP biosynthesis via salvage pathway (purine metabolism) in Sagittula marina.
